Proline degradation in Candidatus Hydrogenisulfobacillus filiaventi

Genome GCA_902809825.1 (Clostridia); 2 of 2 orthologous groups present.

- AdhE, Succinate-semialdehyde dehydrogenase (COG1012; EC 1.2.1.16): R50_0033 (CAB1127539.1, 127 aa), R50_0059 (CAB1127565.1, 478 aa), R50_2657 (CAB1130146.1, 516 aa)
  (1) succinate semialdehyde + NADP(+) + H2O = succinate + NADPH + 2 H(+). (2) succinate semialdehyde + NAD(+) + H2O = succinate + NADH + 2 H(+)
- PutA, Proline dehydrogenase (COG0506; EC 1.5.5.2): R50_2420 (CAB1129917.1, 303 aa)
  L-proline + a quinone = (S)-1-pyrroline-5-carboxylate + a quinol + H(+)
